Organism: Phyllostachys edulis
Source: MosobambooCyc enzyme list, placed on PMN pathways by enzyme name (computationally predicted pathway/genome database)

Steps:
1. L-dopachrome => 5,6-dihydroxyindole-2-carboxylate (EC 5.3.3.12)
   enzyme: L-dopachrome tautomerase, encoded by PH02Gene17499, PH02Gene18914, PH02Gene48364, PH02Gene02767
2. 5,6-dihydroxyindole-2-carboxylate + dioxygen + a reduced two electron carrier => indole-5,6-quinone-2-carboxylate + 2 H2O + an oxidized electron carrier
   no enzyme is linked to this step in the database
3. H+ + L-dopachrome => 5,6-dihydroxyindole + CO2 (spontaneous)
4. 5,6-dihydroxyindole + dioxygen + a reduced two electron carrier => indole-5,6-quinone + 2 H2O + an oxidized electron carrier
   no enzyme is linked to this step in the database
5. indole-5,6-quinone + indole-5,6-quinone-2-carboxylate + 5,6-dihydroxyindole-2-carboxylate + 5,6-dihydroxyindole => melanochrome
   no enzyme is linked to this step in the database
   follows step 2
6. n melanochrome => eumelanin
   no enzyme is linked to this step in the database

Genes (4): PH02Gene17499, PH02Gene18914, PH02Gene48364, PH02Gene02767

This is the pathway eumelanin biosynthesis

Identifier: PWY-6498
Synonyms: melanochrome biosynthesis; melanogenesis
Pathway class: Other Biosynthesis
Evidence in the reference record: computational

Summary (from the reference record of this pathway):
Summary from MetaCyc:

Eumelanin is a common type of melanin pigment, which is found in hair and skin. There are two types of eumelanin, black and brown, which differ by their pattern of polymer bonds. A small amount of black eumelanin in the absence of other pigments causes grey hair, while a small amount of brown eumelanin in the absence of other pigments causes yellow (blond) color hair.

Spectroscopic studies of the biosynthesis of eumelanin showed that it takes place in three chromophoric phases. The first phase corresponds to the formation of the red pigment L-dopachrome (λmax 475 nm) (see L-dopa and L-dopachrome biosynthesis). The second phase corresponds to a purple intermediate, which was designated melanochrome, with a broad absorption maximum at 540 nm, and the third phase is characterized by a general absorption due to eumelanin.

The oxidation of L-dopachrome to melanochrome occurs spontaneously in vitro but has been shown to be under enzymatic control in vivo. L-dopachrome is converted into two compounds - a spontaneous decarboxylation to 5,6-dihydroxyindole, and an enzymatic tautomerization to 5,6-dihydroxyindole-2-carboxylate [PMID 4031539]. Both of these products are then oxidized to quinones, which are polymerized to form melanochrome and eventually eumelanin.

In vertebrates, the pathway involves the activities of three related proteins, all members of the tyrosinase gene family: tyrosinase (HS01248), tyrosinase-related protein 1 (G-11989) and tyrosinase-related protein 2 (G-11991).

The enzymatic activities of tyrosinase and tyrosinase-related protein 2 (L-dopachrome tautomerase) are well established. Tyrosinase is the initial, rate-limiting enzyme of melanogenesis, catalyzing the first two steps from L-tyrosine via L-dopa to dopaquinone, which goes through a series of spontaneous reactions yielding L-dopachrome (see L-dopa and L-dopachrome biosynthesis). Subsequently, the G-11991-encoded L-dopachrome tautomerase converts L-dopachrome into 5,6-dihydroxyindole-2-carboxylate (DHICA).

The role of the third family member, G-11989, is less clear. Despite its structural similarity to Tyr and Dct, the enzymatic function of Tyrp1 is controversial and might be species-specific [PMID 11775055]. A MONOMER-15620 (DHICA oxidase) activity has been demonstrated for the murine G-11989 protein [PMID 8027058, 7813420, 7855068], but in humans HS01248 and not TYRP1 performs this function [PMID 9758418, 11171088]. As Tyr and Tyrp1 are part of the ‘melanogenic complex’ and are known to form heterodimers, it is possible that the main function of human Tyrp1 is to stabilize tyrosinase [PMID 7787879, 9822646, 18042623].

The two products of L-dopachrome oxidation, indole-5,6-quinone and indole-5,6-quinone-2-carboxylate, polymerize to form a mixture of different dimers and trimers, known under the name melanochrome. The polymerization can be induced by the presence of certain metal ions such as Ni2+ or Zn2+, but could also be catalyzed enzymatically by tyrosinase or by peroxidases. Different routes were shown to result in the formation of different compounds. For example, studies using 5,6-dihydroxyindole as substrate found that the predominant product was the 2-2'-linked dimer 2-(5,6-dihydroxy-1H-indol-2-yl)-1H-indole-5,6-diol when metal ions were added, but the 2-4'-linked dimer 2-(5,6-dihydroxy-1H-indol-4-yl)-1H-indole-5,6-diol when tyrosinase was added. When peroxidase was added to the reaction, the 2-4'-linked dimer was still formed, but a third product, the 2-7'-linked dimer 2-(5,6-dihydroxy-1H-indol-7-yl)-1H-indole-5,6-diol was also present. Similarly, when indole-5,6-quinone-2-carboxylate was used as substrate, the predominant product was the 4-4'-linked dimer 4-(2-carboxylato-5,6-dihydroxy-1H-indol-4-yl)-5,6-dihydroxy-1H-indole-2-carboxylate when metal ions were added, but the 4-7'-linked dimer 7-(2-carboxylato-5,6-dihydroxy-1H-indol-4-yl)-5,6-dihydroxy-1H-indole-2-carboxylate when tyrosinase was added.

Defects in TYR result in various forms of albinism. Mutations in TYRP1 in mice result in brown fur, but mutations in the human gene result in a form of oculocutaneous albinism (OCA3).
